# Cell cycle organisation > DNA replication > elongation > DNA polymerase epsilon complex > non-catalytic component Dpb4

Organism: Oryza sativa ssp. japonica
Source: MapMan bin assignment (PLAZA 5.0)

Genes assigned to this bin (1):
- LOC4347894 (DNA polymerase II subunit B4)

Identifier: 13.2.3.3.3
Parent bin: Cell cycle organisation > DNA replication > elongation > DNA polymerase epsilon complex
